# Bacterial chemotaxis - Pelagibacterium halotolerans
KEGG pathway phl02030
Organism: Pelagibacterium halotolerans (Prokaryotes > Bacteria > Alphaproteobacteria > Pelagibacterium)
Genes are placed on KEGG's reference pathway by orthology. The organism may not use every step.
Class: Cellular Processes > Cell motility

## Interactions and regulation (reference wiring, genes placed by orthology)
* KKY_3103 [cheA]/KKY_3674 [cheA] activates KKY_3068 [cheB]/KKY_3679 [cheB] by phosphorylation.
* KKY_3068 [cheB]/KKY_3679 [cheB] activates and inhibits KKY_2139 [mcp]/KKY_3676 [mcp] by demethylation.
* KKY_2139 [mcp]/KKY_3676 [mcp] activates KKY_3103 [cheA]/KKY_3674 [cheA].
* KKY_3071 [cheD] activates KKY_2139 [mcp]/KKY_3676 [mcp].
* KKY_3069 [cheR]/KKY_3678 [cheR] activates and inhibits KKY_2139 [mcp]/KKY_3676 [mcp] by methylation.
* The complex of KKY_1860 [fliM] + KKY_2403 [fliG] acts indirectly on the complex of KKY_1437 [motA] + KKY_1438 [motB].
* Maltose activates KKY_422 [malE].
* D-Ribose activates KKY_287 [rbsB]/KKY_3860 [rbsB].

## Genes
* KKY_3069: chemotaxis protein methyltransferase CheR [K00575; EC 2.1.1.80]
* KKY_3678: chemotaxis protein methyltransferase CheR [K00575; EC 2.1.1.80]
* KKY_2403: flagellar motor switch protein FliG [K02410]
* KKY_1860: flagellar motor switch protein FliM [K02416]
* KKY_1437: chemotaxis protein MotA [K02556]
* KKY_1438: chemotaxis protein MotB [K02557]
* KKY_2139: methyl-accepting chemotaxis protein [K03406]
* KKY_3676: methyl-accepting chemotaxis receptor (MCP) [K03406]
* KKY_3103: signal transduction histidine kinase CheA [K03407; EC 2.7.13.3]
* KKY_3674: signal transduction histidine kinase CheA [K03407; EC 2.7.13.3]
* KKY_3071: chemotaxis protein CheD [K03411; EC 3.5.1.44]
* KKY_3068: chemotaxis response regulator protein-glutamate methylesterase CheB [K03412; EC 3.1.1.61, 3.5.1.44]
* KKY_3679: chemotaxis response regulator protein-glutamate methylesterase CheB [K03412; EC 3.1.1.61, 3.5.1.44]
* KKY_422: maltose/maltodextrin transport system substrate-binding protein [K10108]
* KKY_287: ribose ABC transport system, periplasmic ribose-binding protein RbsB [K10439]
* KKY_3860: sugar binding protein of sugar ABC transporter [K10439]
